Butanoate metabolism - Aromatoleum aromaticum
KEGG pathway eba00650
Organism: Aromatoleum aromaticum (Prokaryotes > Bacteria > Betaproteobacteria > Aromatoleum)
Genes are placed on KEGG's reference pathway by orthology. The organism may not use every step.
Class: Metabolism > Carbohydrate metabolism

## Ketone body biosynthesis, acetyl-CoA => acetoacetate/3-hydroxybutyrate/acetone (module M00088, partly present)
1) Acetyl-CoA <=> Acetoacetyl-CoA. 2 Acetyl-CoA <=> CoA + Acetoacetyl-CoA (R00238, EC 2.3.1.9). Catalysed by acetyl-CoA C-acetyltransferase: fadA (c1A212), ebA3639, ebA5202, ebA5319, ebA5673, tioL (p2A409).
2) Acetoacetyl-CoA + Acetyl-CoA => (S)-3-Hydroxy-3-methylglutaryl-CoA. Reaction R01978. No gene is listed for this step.
3) (S)-3-Hydroxy-3-methylglutaryl-CoA => Acetoacetate + Acetyl-CoA. (S)-3-Hydroxy-3-methylglutaryl-CoA <=> Acetyl-CoA + Acetoacetate (R01360, EC 4.1.3.4). Catalysed by hydroxymethylglutaryl-CoA lyase: hmgL (ebA4662).
4) Acetoacetate <=> (R)-3-Hydroxybutanoate. (R)-3-Hydroxybutanoate + NAD+ <=> Acetoacetate + NADH + H+ (R01361, EC 1.1.1.30). Catalysed by 3-hydroxybutyrate dehydrogenase: ebA5833.
5) From the product of step 3: Acetoacetate => Acetone. Reaction R01366. No gene is listed for this step.

## Further reactions
  Succinate semialdehyde => Succinate. Succinate semialdehyde + NAD+ + H2O <=> Succinate + NADH + H+ (R00713, EC 1.2.1.16). Catalysed by succinate-semialdehyde dehydrogenase / glutarate-semialdehyde dehydrogenase: gabD (ebA2996).
  Succinate semialdehyde => Succinate. Succinate semialdehyde + NADP+ + H2O <=> Succinate + NADPH + H+ (R00714, EC 1.2.1.16, 1.2.1.79). Catalysed by succinate-semialdehyde dehydrogenase / glutarate-semialdehyde dehydrogenase: gabD.
  Acetoacetate <=> Acetoacetyl-CoA. Succinyl-CoA + Acetoacetate <=> Succinate + Acetoacetyl-CoA (R00410, EC 2.8.3.5). Catalysed by 3-oxoacid CoA-transferase subunit A: kctA (ebA4718); 3-oxoacid CoA-transferase subunit B: kctB (ebA4719).
  Acetoacetate => Acetoacetyl-CoA. ATP + Acetoacetate + CoA <=> AMP + Diphosphate + Acetoacetyl-CoA (R01357, EC 6.2.1.16). Catalysed by acetoacetyl-CoA synthetase: acsA (ebA321), ebA4666, ebA5760.
  Succinate <=> Fumarate. Quinone + Succinate <=> Hydroquinone + Fumarate (R02164, EC 1.3.5.1). Catalysed by succinate dehydrogenase flavoprotein subunit: sdhA (ebA6690); succinate dehydrogenase iron-sulfur subunit: sdhB (ebA4578), sdhB (ebA6689); succinate dehydrogenase cytochrome b subunit: sdhC (ebB154), sdhC (ebD20); succinate dehydrogenase membrane anchor subunit: sdhD (ebA4576), sdhD (ebB235).
  Pyruvate => (S)-2-Acetolactate. (S)-2-Acetolactate + CO2 <=> 2 Pyruvate (R00226, EC 2.2.1.6). Catalysed by acetolactate synthase I/II/III large subunit: ilvB (ebA4751), ebA5686, ilvI (ebA7130); acetolactate synthase I/III small subunit: ilvH (ebA7132), ilvN (ebB162).
  (R)-Acetoin <=> (R,R)-Butane-2,3-diol. (R,R)-Butane-2,3-diol + NAD+ <=> (R)-Acetoin + NADH + H+ (R02946, EC 1.1.1.4). Catalysed by alcohol / (R,R)-butanediol / aldehyde dehydrogenase: ebA3118.
  Pyruvate => Acetyl-CoA. 2 Reduced ferredoxin + Acetyl-CoA + CO2 + 2 H+ <=> 2 Oxidized ferredoxin + Pyruvate + CoA (R01196, EC 1.2.7.11). Catalysed by 2-oxoglutarate/2-oxoacid ferredoxin oxidoreductase subunit alpha: korA2 (ebA3149), korA (ebA4588), korA1 (p2A13); 2-oxoglutarate/2-oxoacid ferredoxin oxidoreductase subunit beta: korB2 (ebA3150), korB (ebA4589), korB1 (p2A16).
  Butanoyl-CoA => Crotonoyl-CoA. Butanoyl-CoA + FAD <=> FADH2 + Crotonoyl-CoA (R01175, EC 1.3.8.1). Catalysed by butyryl-CoA dehydrogenase: ebA3640.
  Crotonoyl-CoA <=> (S)-3-Hydroxybutanoyl-CoA. (S)-3-Hydroxybutanoyl-CoA <=> Crotonoyl-CoA + H2O (R03026, EC 4.2.1.150, 4.2.1.17). Catalysed by enoyl-CoA hydratase: c2A174, ech (ebA1321), paaF (ebA5732); short-chain-enoyl-CoA hydratase: ebA720; 3-hydroxyacyl-CoA dehydrogenase / enoyl-CoA hydratase / 3-hydroxybutyryl-CoA epimerase: fadB (c1A208).
  (S)-3-Hydroxybutanoyl-CoA <=> Acetoacetyl-CoA. (S)-3-Hydroxybutanoyl-CoA + NAD+ <=> Acetoacetyl-CoA + NADH + H+ (R01975, EC 1.1.1.35). Catalysed by 3-hydroxyacyl-CoA dehydrogenase / enoyl-CoA hydratase / 3-hydroxybutyryl-CoA epimerase: fadB; 3-hydroxyacyl-CoA dehydrogenase: ebA2315, ebA5620.
  (S)-3-Hydroxybutanoyl-CoA <=> Acetoacetyl-CoA. (S)-3-Hydroxybutanoyl-CoA + NADP+ <=> Acetoacetyl-CoA + NADPH + H+ (R01976, EC 1.1.1.157). Catalysed by 3-hydroxybutyryl-CoA dehydrogenase: c2A173, paaH (ebA3543), hbdA (ebA4742), ditN (p2A392), had (p2A408).
  (S)-3-Hydroxybutanoyl-CoA <=> (R)-3-Hydroxybutanoyl-CoA (R03276, EC 5.1.2.3). Catalysed by 3-hydroxyacyl-CoA dehydrogenase / enoyl-CoA hydratase / 3-hydroxybutyryl-CoA epimerase: fadB.
  (R)-3-Hydroxybutanoyl-CoA <=> Acetoacetyl-CoA. (R)-3-Hydroxybutanoyl-CoA + NADP+ <=> Acetoacetyl-CoA + NADPH + H+ (R01977, EC 1.1.1.36). Catalysed by acetoacetyl-CoA reductase: phbB (ebA4729), adh (ebA4731).
  (R)-3-Hydroxybutanoyl-CoA <=> Crotonoyl-CoA. (R)-3-Hydroxybutanoyl-CoA <=> Crotonoyl-CoA + H2O (R03027, EC 4.2.1.55). Catalysed by 3-hydroxybutyryl-CoA dehydratase: ebA4434.
  (R)-3-Hydroxybutanoyl-CoA <=> Poly-beta-hydroxybutyrate. n (R)-3-Hydroxybutanoyl-CoA <=> Poly-beta-hydroxybutyrate + n CoA (R04254, EC 2.3.1.304). Catalysed by poly[(R)-3-hydroxyalkanoate] polymerase subunit PhaC: phbC (ebA3628), phbC (ebA4728), phbC (ebA5073), phbC (ebA5140), phbC (ebA6212).
